Organism: Parapontixanthobacter aurantiacus. Proteins placed by automatic annotation (unreviewed entries).

Sub-pathway: menaquinol from 1,4-dihydroxy-2-naphthoate
Step 2 of 2: demethylmenaquinone methyltransferase (EC 2.1.1.163); 2-methoxy-6-polyprenyl-1,4-benzoquinol methylase (EC 2.1.1.201). Genes: ubiE (GRI38_10240, A0A844ZGB1)
  a 2-demethylmenaquinol + S-adenosyl-L-methionine = a menaquinol + S-adenosyl-L-homocysteine + H(+) [RHEA:42640]
  a 2-methoxy-6-(all-trans-polyprenyl)benzene-1,4-diol + S-adenosyl-L-methionine = a 5-methoxy-2-methyl-3-(all-trans-polyprenyl)benzene-1,4-diol + S-adenosyl-L-homocysteine + H(+) [RHEA:28286]

Pathway: menaquinone biosynthesis (quinol/quinone metabolism) in Parapontixanthobacter aurantiacus.
